NAD(+) biosynthesis in Echinococcus multilocularis

Class: Cofactor biosynthesis. Proteins placed by automatic annotation (unreviewed entries).

Sub-pathway: nicotinamide D-ribonucleotide from 5-phospho-alpha-D-ribose 1-diphosphate and nicotinamide
Step 1 of 1: nicotinamide phosphoribosyltransferase (EC 2.4.2.12). Genes: EmuJ_001184900 (A0A068XU97)
  beta-nicotinamide D-ribonucleotide + diphosphate = 5-phospho-alpha-D-ribose 1-diphosphate + nicotinamide + H(+) [RHEA:16149]

Sub-pathway: quinolinate from L-kynurenine
Step 2 of 3: kynureninase (EC 3.7.1.3). Genes: EmuJ_000735700 (A0A068YC63)
  3-hydroxy-L-kynurenine + H2O = 3-hydroxyanthranilate + L-alanine + H(+) [RHEA:25143]
  L-kynurenine + H2O = anthranilate + L-alanine + H(+) [RHEA:16813]

Not placed at a step:
Other members. Genes: EmuJ_000230100 (A0A087W169)
